MapMan bin: RNA biosynthesis > organelle machinery > RNA polymerase activities > plastid-encoded RNA polymerase (PEP) complex > regulatory co-factor components > component TAC7
Species: Physcomitrium patens
Database: MapMan bin assignment (PLAZA 5.0)
Identifier: 15.6.1.2.3.2
Parent bin: RNA biosynthesis > organelle machinery > RNA polymerase activities > plastid-encoded RNA polymerase (PEP) complex > regulatory co-factor components

Genes assigned to this bin (1):
- LOC112274790 (uncharacterized LOC112274790)
